Organism: Panicum virgatum
Source: PlantRegMap
Method: promoter motif matches that lie in conserved elements or pass the FunTFBS conservation filter

Targets with a functional binding site (FunTFBS) (61):
Pavir.5NG473800, Pavir.7KG225000, Pavir.J510300, Pavir.4KG316300, Pavir.8NG067900, Pavir.7NG094900, Pavir.7KG102900, Pavir.5KG026200, Pavir.4KG002600, Pavir.1KG005300, Pavir.6NG162900, Pavir.3NG095200, Pavir.J160600, Pavir.1NG114200, Pavir.6NG309700, Pavir.4KG024500, Pavir.6KG204400, Pavir.9KG183900, Pavir.4NG133000, Pavir.J235900, Pavir.9NG003400, Pavir.1NG104300, Pavir.3NG140700, Pavir.3NG278100, Pavir.2NG168200,
Pavir.1KG396000, Pavir.3NG287300, Pavir.5NG585000, Pavir.1NG539600, Pavir.5NG082200, Pavir.3KG017600, Pavir.2NG283000, Pavir.6KG206400, Pavir.9NG822200, Pavir.7NG157100, Pavir.5KG394500, Pavir.5KG648700, Pavir.5NG037300, Pavir.9KG009400, Pavir.6NG361100, Pavir.9KG106700, Pavir.1NG279500, Pavir.2NG366700, Pavir.5KG078700, Pavir.9KG478600, Pavir.5NG596300, Pavir.2KG390700, Pavir.2NG050700, Pavir.6NG069000, Pavir.7NG371100,
Pavir.2NG465800, Pavir.9KG655800, Pavir.2KG110600, Pavir.6NG253800, Pavir.6KG067800, Pavir.J555800, Pavir.3KG017500, Pavir.9KG527500, Pavir.J582100, Pavir.7NG184100, Pavir.1NG507300

Targets with a motif in a conserved element (153):
Pavir.1KG031500 Pavir.1KG062200 Pavir.1KG104000 Pavir.1KG275200 Pavir.1KG306100 Pavir.1KG417600 Pavir.1KG510400 Pavir.1KG542500 Pavir.1NG021000 Pavir.1NG026600 Pavir.1NG036200 Pavir.1NG120200 Pavir.1NG184200 Pavir.1NG237100 Pavir.1NG387200 Pavir.1NG398400 Pavir.1NG419500 Pavir.1NG423800 Pavir.2KG103200 Pavir.2KG360500 Pavir.2KG564000 Pavir.2KG584400 Pavir.2NG037900 Pavir.2NG113800 Pavir.2NG218200
Pavir.2NG228400 Pavir.2NG436200 Pavir.2NG436800 Pavir.2NG452200 Pavir.2NG452600 Pavir.2NG457100 Pavir.3KG070900 Pavir.3KG344900 Pavir.3KG380000 Pavir.3KG459400 Pavir.3KG497000 Pavir.3KG498500 Pavir.3KG502400 Pavir.3KG504200 Pavir.3KG525300 Pavir.3KG558700 Pavir.3NG066600 Pavir.3NG073800 Pavir.3NG103300 Pavir.3NG205700 Pavir.3NG226700 Pavir.3NG308900 Pavir.3NG315000 Pavir.4KG131900 Pavir.4KG267700
Pavir.4NG239000 Pavir.4NG325700 Pavir.5KG041500 Pavir.5KG057100 Pavir.5KG088200 Pavir.5KG267200 Pavir.5KG426100 Pavir.5KG487900 Pavir.5KG514700 Pavir.5KG566600 Pavir.5KG622200 Pavir.5KG669600 Pavir.5KG689200 Pavir.5NG002500 Pavir.5NG032100 Pavir.5NG040900 Pavir.5NG061300 Pavir.5NG096700 Pavir.5NG128700 Pavir.5NG211100 Pavir.5NG290200 Pavir.5NG365800 Pavir.5NG379400 Pavir.5NG426000 Pavir.5NG456500
Pavir.5NG579200 Pavir.5NG584700 Pavir.6KG005600 Pavir.6KG031600 Pavir.6KG190000 Pavir.6KG193000 Pavir.6KG230800 Pavir.6KG291600 Pavir.6KG364200 Pavir.6NG128800 Pavir.6NG133100 Pavir.6NG314400 Pavir.7KG010300 Pavir.7KG076500 Pavir.7KG133900 Pavir.7KG389300 Pavir.7KG401600 Pavir.7KG408300 Pavir.7KG410200 Pavir.7KG429500 Pavir.7KG430500 Pavir.7NG018500 Pavir.7NG019100 Pavir.7NG054700 Pavir.7NG114600
Pavir.7NG139000 Pavir.7NG182000 Pavir.7NG280200 Pavir.7NG281100 Pavir.7NG281600 Pavir.7NG288600 Pavir.7NG385400 Pavir.7NG392500 Pavir.8KG008200 Pavir.8KG019300 Pavir.8KG043000 Pavir.8KG043100 Pavir.8KG169700 Pavir.8KG211500 Pavir.8KG217900 Pavir.8KG257700 Pavir.8KG257800 Pavir.8KG273300 Pavir.8KG332800 Pavir.8NG247900 Pavir.9KG018400 Pavir.9KG079800 Pavir.9KG171100 Pavir.9KG208800 Pavir.9KG389000
Pavir.9KG476000 Pavir.9KG608800 Pavir.9KG609500 Pavir.9KG621300 Pavir.9KG626200 Pavir.9NG137000 Pavir.9NG154000 Pavir.9NG183900 Pavir.9NG194800 Pavir.9NG225300 Pavir.9NG231700 Pavir.9NG264200 Pavir.9NG378600 Pavir.9NG386600 Pavir.9NG486500 Pavir.9NG522800 Pavir.9NG631800 Pavir.9NG662900 Pavir.9NG678400 Pavir.9NG713900 Pavir.9NG716700 Pavir.9NG842500 Pavir.J042200 Pavir.J306600 Pavir.J392900
Pavir.J402200 Pavir.J520000 Pavir.J537800

Regulon: Pavir.2KG384800 targets
